# RNA biosynthesis > RNA polymerase II-dependent transcription > transcription initiation > TFIIh basal transcription factor complex > CAK kinase module > scaffolding component TFB3

Organism: Triticum turgidum
Source: MapMan bin assignment (PLAZA 5.0)

Genes assigned to this bin (1):
- TRITD7Bv1G012790

Identifier: 15.3.3.5.2.3
Parent bin: RNA biosynthesis > RNA polymerase II-dependent transcription > transcription initiation > TFIIh basal transcription factor complex > CAK kinase module
